quercetin sulfate biosynthesis

Organism: Humulus lupulus
Source: HopCyc enzyme list, placed on PMN pathways by enzyme name (computationally predicted pathway/genome database)

Identifier: PWY-6199
Synonyms: quercetin sulphate biosynthesis
Pathway class: Flavonol Biosynthesis
Linked pathways: quercetin -> flavonol biosynthesis -> quercetin glycoside biosynthesis (Arabidopsis) -> methylquercetin biosynthesis
Evidence in the reference record: experimental
References: PMID 17095238, 1309801, 1741382, 16666908

Summary (from the reference record of this pathway):
Flavonoids are a class of plant secondary metabolites widely distributed in the plant kingdom. Over 10,000 flavonoids have been described in the literature [PMID 17587669]. They display important functions as attractants for pollinators, protective agents against UV light and various pathogens, antibiotics, and signal molecules involved in symbiosis with Rhizobia. Apart from their biological functions, they are also known for their antioxidant and anticancer and other bioactivities in humans. Flavonoids are usually found as water-soluble glycosides. However, the occurrence of methoxylated, acylated or sulfated derivatives of flavonoids have also been reported in plants. The presence of over 80 different flavonoids sulfates has been reported from various plant species. Enzymatic sulfonation of flavonoids is catalyzed by a family of sulfotransferases (STs) that transfer the sulfonate group of 3'-phosphoadenylyl-sulfate to the hydroxyl group of a flavonoid to produce a sulfate flavonoid ester.

Reaction steps:
1. quercetin + 3'-phosphoadenylyl-sulfate => H+ + adenosine 3',5'-bisphosphate + quercetin 3-sulfate (EC 2.8.2.25; FLAVONOL-3-SULFOTRANSFERASE-RXN)
   enzyme: quercetin 3-sulfotransferase, encoded by 001162F.G65
2. quercetin 3-sulfate + 3'-phosphoadenylyl-sulfate => adenosine 3',5'-bisphosphate + H+ + quercetin-3,3'-bissulfate (EC 2.8.2.26; 2.8.2.26-RXN)
   no enzyme is linked to this step in the database
3. quercetin-3,3'-bissulfate + 3'-phosphoadenylyl-sulfate => adenosine 3',5'-bisphosphate + quercetin 3,3',7-trissulfate (EC 2.8.2.28; 2.8.2.28-RXN)
   no enzyme is linked to this step in the database
4. quercetin 3,3',7-trissulfate + 3'-phosphoadenylyl-sulfate => adenosine 3',5'-bisphosphate + H+ + quercetin 3, 3', 4', 7-tetrasulfate (RXN-10132)
   no enzyme is linked to this step in the database
5. quercetin 3-sulfate + 3'-phosphoadenylyl-sulfate => adenosine 3',5'-bisphosphate + H+ + quercetin-3,4'-bissulfate (EC 2.8.2.27; 2.8.2.27-RXN)
   no enzyme is linked to this step in the database
   follows step 1
6. quercetin-3,4'-bissulfate + 3'-phosphoadenylyl-sulfate => adenosine 3',5'-bisphosphate + quercetin 3, 4', 7-trisulfate (RXN-10130)
   no enzyme is linked to this step in the database
7. quercetin 3, 4', 7-trisulfate + 3'-phosphoadenylyl-sulfate => adenosine 3',5'-bisphosphate + H+ + quercetin 3, 3', 4', 7-tetrasulfate (RXN-10131)
   no enzyme is linked to this step in the database
8. S-adenosyl-L-methionine + quercetin => H+ + isorhamnetin + S-adenosyl-L-homocysteine (EC 2.1.1.42; RXN-8262)
   enzyme: quercetin 3'-O-methyltransferase, encoded by 001381F.G9, 001318F.G18
9. isorhamnetin + 3'-phosphoadenylyl-sulfate => adenosine 3',5'-bisphosphate + H+ + isorhamnetin 3-sulfate (RXN-10138)
   no enzyme is linked to this step in the database
10. isorhamnetin 3-sulfate + 3'-phosphoadenylyl-sulfate => H+ + adenosine 3',5'-bisphosphate + isorhamnetin 3, 4'-bisulfate (RXN-10244)
   no enzyme is linked to this step in the database

Genes (3): 001162F.G65, 001381F.G9, 001318F.G18
